A KEGG organism pathway
Organism: Carnobacterium antarcticum (Prokaryotes > Bacteria > Bacilli > Carnobacterium)
Genes are placed on KEGG's reference pathway by orthology. The organism may not use every step.

Reactions:
- 3-Hydroxyanthranilate => Cinnavalininate. 2 3-Hydroxyanthranilate + 4 Oxygen <=> Cinnavalininate + 2 Superoxide + 2 Hydrogen peroxide + 2 H+ (R02670, EC 1.11.1.6). Catalysed by catalase: NY10_1623.
- (Indol-3-yl)acetamide => Indole-3-acetate. (Indol-3-yl)acetamide + H2O <=> Indole-3-acetate + Ammonia (R03096, EC 3.5.1.4). Catalysed by amidase: NY10_1836.
- 2-Oxoadipate => Glutaryl-CoA. 2-Oxoadipate + CoA + NAD+ <=> Glutaryl-CoA + CO2 + NADH + H+ (R01933, EC 1.2.1.-). Catalysed by dihydrolipoyl dehydrogenase: NY10_1475, NY10_265, NY10_767.
- Glutaryl-CoA => Crotonoyl-CoA. Glutaryl-CoA + Electron-transferring flavoprotein <=> Crotonoyl-CoA + Reduced electron-transferring flavoprotein + CO2 (R02488, EC 1.3.8.6). Catalysed by glutaryl-CoA dehydrogenase: NY10_1488.
- Acetoacetyl-CoA => Acetyl-CoA. 2 Acetyl-CoA <=> CoA + Acetoacetyl-CoA (R00238, EC 2.3.1.9). Catalysed by acetyl-CoA C-acetyltransferase: NY10_1375, NY10_1486.

Compounds on the reference map, across all species:
Acetyl-CoA; L-Tryptophan; Anthranilate; 2-Oxoadipate; L-Kynurenine; Indolepyruvate; Acetoacetyl-CoA; Tryptamine; Indole; Glutaryl-CoA; 3-Hydroxyanthranilate; Indole-3-acetaldehyde; 5-Hydroxy-L-tryptophan; Serotonin; Crotonoyl-CoA; Indole-3-acetate; Indole-3-ethanol; N-Acetylserotonin; 7,8-Dihydroxykynurenate; (S)-3-Hydroxybutanoyl-CoA; 7,8-Dihydro-7,8-dihydroxykynurenate; 4-(2-Aminophenyl)-2,4-dioxobutanoate; Melatonin; 4-Hydroxy-2-quinolinecarboxylic acid; 2-Aminophenol; 2-Aminophenoxazin-3-one; N-Acetylisatin; 2-Aminomuconate; N-Acetylindoxyl; Xanthurenic acid; (Indol-3-yl)acetamide; L-Formylkynurenine; 2,3-Dihydroxyindole; Indole-3-acetaldehyde oxime; 3-Indoleacetonitrile; 3-Hydroxy-L-kynurenine; (Indol-3-yl)glycolaldehyde; gamma-Oxalocrotonate; 2-Formylaminobenzaldehyde; Quinolinate; 2-Aminomuconate semialdehyde; 2-Amino-3-carboxymuconate semialdehyde; 5-Hydroxyindoleacetaldehyde; 5-Hydroxyindoleacetate; 3-Hydroxykynurenamine; 4,8-Dihydroxyquinoline; 5-Hydroxykynurenamine; 4,6-Dihydroxyquinoline; Cinnavalininate; 5-(3'-Carboxy-3'-oxopropenyl)-4,6-dihydroxypicolinate; Formyl-N-acetyl-5-methoxykynurenamine; 6-Hydroxymelatonin; 3-Methylindolepyruvate; 4-(2-Amino-3-hydroxyphenyl)-2,4-dioxobutanoate; 5-Hydroxyindolepyruvate; Formyl-5-hydroxykynurenamine; 5-Hydroxy-N-formylkynurenine; 5-Hydroxykynurenine; 4-(2-Amino-5-hydroxyphenyl)-2,4-dioxobutanoate; Formylanthranilate; 5-(2'-Formylethyl)-4,6-dihydroxypicolinate; 5-(2'-Carboxyethyl)-4,6-dihydroxypicolinate; 5-(3'-Carboxy-3'-oxopropyl)-4,6-dihydroxypicolinate; Indoxyl; 5-Methoxytryptamine; 5-Methoxyindoleacetate; 6-Hydroxykynurenate; 8-Methoxykynurenate; 3-Methoxyanthranilate; 5-Hydroxyindoleacetylglycine; 3-Methyldioxyindole; 2-Formaminobenzoylacetate; Glucobrassicin; N-Methylserotonin; N-Methyltryptamine; Skatole; Picolinic acid; Indolylmethylthiohydroximate; Indolylmethyl-desulfoglucosinolate; S-(Indolylmethylthiohydroximoyl)-L-cysteine; N-Hydroxyl-tryptamine; (R)-(Indol-3-yl)lactate; 2-Oxoindole-3-acetate

The pathway described above: Tryptophan metabolism - Carnobacterium antarcticum
KEGG pathway carc00380
Class: Metabolism > Amino acid metabolism

Related pathways:
- Glycolysis / Gluconeogenesis; Benzoate degradation; Phenylalanine, tyrosine and tryptophan biosynthesis; Aminobenzoate degradation; Nicotinate and nicotinamide metabolism
